Phytoene biosynthesis in Pseudonocardia endophytica

Class: Carotenoid biosynthesis. Proteins placed by automatic annotation (unreviewed entries).

Other members. Genes: EV378_4470 (A0A4R1HHX3), EV378_0855 (A0A4R1HSA1)
